Glycerophospholipid metabolism in Duffyella gerundensis

Class: Membrane lipid metabolism. Proteins placed by automatic annotation (unreviewed entries).

Member: glycerol-3-phosphate dehydrogenase [NAD(P)(+)] (EC 1.1.1.94); glycerol-3-phosphate dehydrogenase (NAD(+)) (EC 1.1.1.8). Genes: gpsA (EM595_0089, A0A0U5L0G2)
  sn-glycerol 3-phosphate + NAD(+) = dihydroxyacetone phosphate + NADH + H(+) [RHEA:11092]
  sn-glycerol 3-phosphate + NADP(+) = dihydroxyacetone phosphate + NADPH + H(+) [RHEA:11096]
